Carbamoyl phosphate degradation in Wansuia hejianensis

Class: Metabolic intermediate metabolism. Proteins placed by automatic annotation (unreviewed entries).

Sub-pathway: CO(2) and NH(3) from carbamoyl phosphate
Step 1 of 1: carbamate kinase (EC 2.7.2.2). Genes: H9Q79_10840 (A0A7G9G9E9)
  hydrogencarbonate + NH4(+) + ATP = carbamoyl phosphate + ADP + H2O + H(+) [RHEA:10152]
